Organism: Pseudomonas brassicacearum. Proteins placed by automatic annotation (unreviewed entries).

Sub-pathway: dUMP from dCTP (dUTP route)
Step 1 of 2: dCTP deaminase (EC 3.5.4.13). Genes: dcd (BK659_24930, A0A423GVT3), dcd (BK660_13295, A0A423I3S1)
  dCTP + H2O + H(+) = dUTP + NH4(+) [RHEA:22680]
Step 2 of 2: dUTP diphosphatase (EC 3.6.1.23). Genes: dut (BK659_16440, A0A423H4M7), dut (BK660_28450, A0A423HPD8)
  dUTP + H2O = dUMP + diphosphate + H(+) [RHEA:10248]

Pathway: dUMP biosynthesis (pyrimidine metabolism) in Pseudomonas brassicacearum.
